AGORA2 Prevotella buccalis DNF00853: Respiration
Organism: Prevotella buccalis DNF00853
5 reactions.
Reactions are grouped by the subsystem they have in other AGORA2 strains.

reaction | equation | compartment | EC | gene rule | PMID
ATP synthase (four protons for one ATP), periplasmatic | ADP [cytoplasm] + 4 proton [periplasm] + hydrogenphosphate [cytoplasm] -> ATP [cytoplasm] + Water [cytoplasm] + 3 proton [cytoplasm] | several | - | - | -
cytochrome oxidase bd (menaquinol-8: 2 protons), periplasmatic | 2 proton [cytoplasm] + Menaquinol 8 [cytoplasm] + 0.5 O2 [cytoplasm] -> Water [cytoplasm] + 2 proton [periplasm] + Menaquinone 8 [cytoplasm] | several | - | - | -
cytochrome oxidase bd (ubiquinol-8: 2 protons), periplasmatic | 2 proton [cytoplasm] + 0.5 O2 [cytoplasm] + Ubiquinol-8 [cytoplasm] -> Water [cytoplasm] + 2 proton [periplasm] + Ubiquinone-8 [cytoplasm] | several | - | - | -
hydrogenase (ubiquinone-8: 2 protons), periplasmatic | Hydrogen [cytoplasm] + 2 proton [cytoplasm] + Ubiquinone-8 [cytoplasm] -> 2 proton [periplasm] + Ubiquinol-8 [cytoplasm] | several | - | - | -
NADH dehydrogenase (ubiquinone-8 & 3.5 protons), periplasmatic | 4.5 proton [cytoplasm] + Nicotinamide adenine dinucleotide - reduced [cytoplasm] + Ubiquinone-8 [cytoplasm] -> 3.5 proton [periplasm] + Nicotinamide adenine dinucleotide [cytoplasm] + Ubiquinol-8 [cytoplasm] | several | - | - | -